A KEGG organism pathway
Organism: Agrobacterium arsenijevicii (Prokaryotes > Bacteria > Alphaproteobacteria > Agrobacterium)
Genes are placed on KEGG's reference pathway by orthology. The organism may not use every step.
Only part of this genome's gene assignments is listed here.

[Genes]
polA (AB1J11_013110): DNA polymerase I [K02335; EC 2.7.7.7]
uvrB (AB1J11_008315): excinuclease ABC subunit B [K03702]

This pathway is Nucleotide excision repair - Agrobacterium arsenijevicii.
KEGG pathway aars03420
Class: Genetic Information Processing > Replication and repair
